Nitrate reduction (assimilation) in Aureobasidium subglaciale EXF-2481

Class: Nitrogen metabolism. Proteins placed by automatic annotation (unreviewed entries).

Member: nitrite reductase [NAD(P)H] (EC 1.7.1.4); nitrite reductase (NADH) (EC 1.7.1.15). Genes: AUEXF2481DRAFT_31614 (A0A074Y643)
  NH4(+) + 3 NAD(+) + 2 H2O = nitrite + 3 NADH + 5 H(+) [RHEA:24628]
  NH4(+) + 3 NADP(+) + 2 H2O = nitrite + 3 NADPH + 5 H(+) [RHEA:24632]
